Proteasome - Streptomyces vinaceusdrappus
KEGG pathway svq03050
Organism: Streptomyces vinaceusdrappus (Prokaryotes > Bacteria > Actinomycetota > Streptomyces)
The steps and any description are KEGG's general ones. This genome's genes are matched to them by orthology.
Only part of this genome's gene assignments is listed here.
Class: Genetic Information Processing > Folding, sorting and degradation

The proteasome is a protein-destroying apparatus involved in many essential cellular functions, such as regulation of cell cycle, cell differentiation, signal transduction pathways, antigen processing for appropriate immune responses, stress signaling, inflammatory responses, and apoptosis. It is capable of degrading a variety of cellular proteins in a rapid and timely fashion and most substrate proteins are modified by ubiquitin before their degradation by the proteasome. The proteasome is a large protein complex consisting of a proteolytic core called the 20S particle and ancillary factors that regulate its activity in various ways. The most common form is the 26S proteasome containing one 20S core particle and two 19S regulatory particles that enable the proteasome to degrade ubiquitinated proteins by an ATP-dependent mechanism. Another form is the immunoproteasome containing two 11S regulatory particles, PA28 alpha and PA28 beta, which are induced by interferon gamma under the conditions of intensified immune response. Other regulatory particles include PA28 gamma and PA200. Although PA28 gamma also belongs to a family of activators of the 20S proteasome, it is localized within the nucleus and forms a homoheptamer. PA28 gamma has been implicated in the regulation of cell cycle progression and apoptosis. PA200 has been identified as a large nuclear protein that stimulates proteasomal hydrolysis of peptides.

Genes
prcA (N6Q81_07635): proteasome alpha subunit [K03432; EC 3.4.25.1]
prcB (N6Q81_07640): proteasome beta subunit [K03433; EC 3.4.25.1]
